N(7)-methylguanine-tRNA biosynthesis in Rhodosalinus halophilus

Class: tRNA modification. Proteins placed by automatic annotation (unreviewed entries).

Member: tRNA (guanine(46)-N(7))-methyltransferase (EC 2.1.1.33). Genes: trmB (DRV85_12790, A0A365U7B5)
  guanosine(46) in tRNA + S-adenosyl-L-methionine = N(7)-methylguanosine(46) in tRNA + S-adenosyl-L-homocysteine [RHEA:42708]
